N-acetylneuraminate degradation in Cutibacterium granulosum DSM 20700

Class: Amino-sugar metabolism. Proteins placed by automatic annotation (unreviewed entries).

Sub-pathway: D-fructose 6-phosphate from N-acetylneuraminate
Step 5 of 5: glucosamine-6-phosphate deaminase (EC 3.5.99.6). Genes: nagB (H641_09004, U1EUA6)
  alpha-D-glucosamine 6-phosphate + H2O = beta-D-fructose 6-phosphate + NH4(+) [RHEA:12172]
